Carbohydrate-active enzymes of one genome, by CAZy family (locus or protein name [GenBank protein]).
Glycoside Hydrolases (GH) in 27 proteins; GlycosylTransferases (GT) in 15 proteins; Polysaccharide Lyases (PL) in 3 proteins; Carbohydrate Esterases (CE) in 2 proteins; Carbohydrate-Binding Modules (CBM) in 3 proteins

GH1
  NCTC13739_01534 (LacG) [SQH09453.1]
  NCTC13739_00802 (Bgla_1) [SQH08747.1]
  NCTC13739_01316 (Bgla_2) [SQH09244.1]
  NCTC13739_00556 (GmuD) [SQH08504.1]
GH2
  NCTC13739_00564 (LacZ) [SQH08512.1]
  NCTC13739_00756 (UidA) [SQH08701.1]
GH3
  NCTC13739_00765 (Nagz.1_2) (fragment) [SQH08710.1]
  NCTC13739_00763 (Nag3_1) [SQH08708.1]
  NCTC13739_00764 (Nagz.1_1) (fragment) [SQH08709.1]
GH13
  NCTC13739_01576 (DexB) [SQH09493.1]
  NCTC13739_01671 (DexS) [SQH09584.1]
GH18
  NCTC13739_00372 (EndoS) [SQH08335.1]
GH23
  NCTC13739_00951 [SQH08893.1]
GH25
  NCTC13739_01296 (Amid_2) [SQH09225.1]
GH32
  NCTC13739_00370 (ScrB) [SQH08333.1]
GH38
  NCTC13739_00552 (MngB) [SQH08500.1]
GH73
  NCTC13739_01134 (Mur1.2) [SQH09070.1]
  NCTC13739_00407 (Amid_1) [SQH08370.1]
  NCTC13739_01135 [SQH09071.1]
GH77
  NCTC13739_00824 (MalQ) [SQH08769.1]
GH84
  NCTC13739_00555 (HyL) [SQH08503.1]
GH88
  NCTC13739_01275 (UgL) [SQH09205.1]
GH125
  NCTC13739_00553 [SQH08501.1]
GH170
  NCTC13739_00803 [SQH08748.1]
GHnc
  NCTC13739_00688 [SQH08634.1]
  NCTC13739_01748 (IsaA) [SQH09661.1]
GT2
  NCTC13739_01364 (YfdH) [SQH09291.1]
  NCTC13739_01194 (RgpbC) [SQH09127.1]
  NCTC13739_01756 (HasA) [SQH09669.1]
  NCTC13739_01191 (HyaD) [SQH09124.1]
  NCTC13739_01188 [SQH09121.1]
GT4
  NCTC13739_01359 [SQH09286.1]
  NCTC13739_01195 (RgpaC) [SQH09128.1]
  NCTC13739_01358 (YwaG) [SQH09285.1]
GT28
  NCTC13739_00609 (MurG) [SQH08556.1]
GT35
  NCTC13739_00825 (GlgP) [SQH08770.1]
GT51
  NCTC13739_00129 (PbpD) [SQH08102.1]
  NCTC13739_01643 (PonA) [SQH09558.1]
  NCTC13739_00503 (Pbp1A) [SQH08463.1]
GT81
  NCTC13739_01337 [SQH09265.1]
GT119
  NCTC13739_01290 (FtsW) [SQH09219.1]
PL8
  NCTC13739_01047 (HylA) [SQH08987.1]
PL12
  NCTC13739_01279 [SQH09209.1]
PL16
  NCTC13739_00681 [SQH08627.1]
CE4
  NCTC13739_00743 (DeadD) [SQH08688.1]
CE9
  NCTC13739_00468 (NagA) [SQH08429.1]
CBM41+CBM41+CBM48+GH13
  NCTC13739_01575 (PulA) [SQH09492.1]
CBM50
  NCTC13739_01394 [SQH09321.1]

This is Streptococcus pyogenes NCTC13739.